MapMan bin: Carbohydrate metabolism > starch metabolism > degradation > dephosphorylation > alpha-amylase-binding scaffold protein (LSF1)
Species: Eragrostis curvula
Database: MapMan bin assignment (PLAZA 5.0)
Identifier: 3.2.3.2.3
Parent bin: Carbohydrate metabolism > starch metabolism > degradation > dephosphorylation

Genes assigned to this bin (1):
- EJB05_49585
